Organism: Calamus simplicifolius
Source: MapMan bin assignment (PLAZA 5.0)

Genes assigned to this bin (1):
- CALSI_Maker00011888

MapMan bin: Amino acid metabolism > biosynthesis > pyruvate family > pyruvate-derived amino acids > leucine > 2-isopropylmalate synthase
Identifier: 4.1.3.2.5.1
Parent bin: Amino acid metabolism > biosynthesis > pyruvate family > pyruvate-derived amino acids > leucine
